A KEGG organism pathway
Organism: Phycodurus eques (leafy seadragon) (Eukaryotes > Animals > Fishes > other Teleostei)
Projected from a reference pathway through KEGG orthologs, so not all of it need apply to this organism.

## Reaction sequence 1
Step 1: D-Galactose <=> alpha-D-Galactose (R10619, EC 5.1.3.3). Catalysed by aldose 1-epimerase: galm (133409768).
Step 2: alpha-D-Galactose => alpha-D-Galactose 1-phosphate. ATP + alpha-D-Galactose <=> ADP + alpha-D-Galactose 1-phosphate (R01092, EC 2.7.1.6). Catalysed by galactokinase: galk1 (133395216).
Step 3: alpha-D-Galactose 1-phosphate + UDP-glucose <=> UDP-alpha-D-galactose + D-Glucose 1-phosphate. UDP-glucose + alpha-D-Galactose 1-phosphate <=> D-Glucose 1-phosphate + UDP-alpha-D-galactose (R00955, EC 2.7.7.12). Catalysed by UDPglucose--hexose-1-phosphate uridylyltransferase: galt (133413532).
Step 4: UDP-alpha-D-galactose <=> UDP-glucose. UDP-glucose <=> UDP-alpha-D-galactose (R00291, EC 5.1.3.2). Catalysed by UDP-glucose 4-epimerase: gale (133412936).

## Further reactions
  D-Galactose <=> Galactitol. D-Galactose + NADH + H+ <=> Galactitol + NAD+ (R01093, EC 1.1.1.21). Catalysed by aldehyde reductase: akr1b1.2 (133397107).
  D-Tagatose 6-phosphate <=> D-Tagatose 1,6-bisphosphate. D-Tagatose 6-phosphate + ATP <=> D-Tagatose 1,6-bisphosphate + ADP (R03236, EC 2.7.1.11). Catalysed by 6-phosphofructokinase 1: pfkpa (133396234), pfkmb (133408330), pfkla (133410358), pfkpb (133411213), pfkma (133411221).
  D-Tagatose 6-phosphate <=> D-Tagatose 1,6-bisphosphate. CTP + D-Tagatose 6-phosphate <=> CDP + D-Tagatose 1,6-bisphosphate (R03237, EC 2.7.1.11). Catalysed by 6-phosphofructokinase 1: pfkpa, pfkmb, pfkla, pfkpb, pfkma.
  D-Tagatose 6-phosphate <=> D-Tagatose 1,6-bisphosphate. UTP + D-Tagatose 6-phosphate <=> UDP + D-Tagatose 1,6-bisphosphate (R03238, EC 2.7.1.11). Catalysed by 6-phosphofructokinase 1: pfkpa, pfkmb, pfkla, pfkpb, pfkma.
  D-Tagatose 6-phosphate <=> D-Tagatose 1,6-bisphosphate. ITP + D-Tagatose 6-phosphate <=> IDP + D-Tagatose 1,6-bisphosphate (R03239, EC 2.7.1.11). Catalysed by 6-phosphofructokinase 1: pfkpa, pfkmb, pfkla, pfkpb, pfkma.
  D-Galactose <=> Galactitol. D-Galactose + NADPH + H+ <=> Galactitol + NADP+ (R01095, EC 1.1.1.21). Catalysed by aldehyde reductase: akr1b1.2.
  UDP-alpha-D-galactose => Lactose. UDP-alpha-D-galactose + D-Glucose <=> UDP + Lactose (R00503, EC 2.4.1.22). Catalysed by beta-1,4-galactosyltransferase 1: 133396625, b4galt1l (133407460); beta-1,4-galactosyltransferase 2: b4galt2 (133412013).
  Lactose => alpha-D-Glucose + D-Galactose. Lactose + H2O <=> alpha-D-Glucose + D-Galactose (R01678, EC 3.2.1.108, 3.2.1.23). Catalysed by lactase-phlorizin hydrolase: 133410607; beta-galactosidase: glb1 (133404314).
  alpha-D-Glucose <=> alpha-D-Glucose 6-phosphate. ATP + alpha-D-Glucose <=> ADP + alpha-D-Glucose 6-phosphate (R01786, EC 2.7.1.1, 2.7.1.2). Catalysed by hexokinase: hk1 (133396652), hk2 (133400372), 133404076, 133415586; glucokinase: gck (133400604).
  alpha-D-Glucose 6-phosphate <=> alpha-D-Glucose. alpha-D-Glucose 6-phosphate + H2O <=> alpha-D-Glucose + Orthophosphate (R01788, EC 3.1.3.9). Catalysed by glucose-6-phosphatase: 133410593, 133417898, g6pc3 (133418165), g6pc1a.1 (133418169).
  alpha-D-Galactosyl-(1->3)-1D-myo-inositol <=> D-Galactose + myo-Inositol. alpha-D-Galactosyl-(1->3)-1D-myo-inositol + H2O <=> myo-Inositol + D-Galactose (R01194, EC 3.2.1.22). Catalysed by alpha-galactosidase: gla (133408064).
  Raffinose => Sucrose. Raffinose + H2O <=> D-Galactose + Sucrose (R01103, EC 3.2.1.22). Catalysed by alpha-galactosidase: gla.
  Sucrose => D-Glucose + D-Fructose. Sucrose + H2O <=> D-Fructose + D-Glucose (R00801, EC 3.2.1.20). Catalysed by maltase-glucoamylase: si (133404887); lysosomal alpha-glucosidase: gaa2 (133404563), gaa (133415401).
  Melibiose => D-Galactose + D-Glucose. Melibiose + H2O <=> D-Galactose + D-Glucose (R01101, EC 3.2.1.22). Catalysed by alpha-galactosidase: gla.
  Stachyose => D-Galactose + Raffinose. Stachyose + H2O <=> Raffinose + D-Galactose (R03634, EC 3.2.1.22). Catalysed by alpha-galactosidase: gla.
  D-Gal alpha 1->6D-Gal alpha 1->6D-Glucose => Melibiose + D-Galactose. D-Gal alpha 1->6D-Gal alpha 1->6D-Glucose + H2O <=> D-Galactose + Melibiose (R05549, EC 3.2.1.22). Catalysed by alpha-galactosidase: gla.
  D-Glucose 1-phosphate <=> UDP-glucose. UTP + D-Glucose 1-phosphate <=> Diphosphate + UDP-glucose (R00289, EC 2.7.7.9). Catalysed by UTP--glucose-1-phosphate uridylyltransferase: 133403967, ugp2b (133409864).
  D-Glucose 1-phosphate <=> alpha-D-Glucose 6-phosphate (R00959, EC 5.4.2.2). Catalysed by phosphoglucomutase: pgm1 (133406671), 133411615; phosphoglucomutase / phosphopentomutase: pgm2 (133403962).
  3-beta-D-Galactosyl-sn-glycerol <=> Glycerol + D-Galactose. 3-beta-D-Galactosyl-sn-glycerol + H2O <=> D-Galactose + Glycerol (R01104, EC 3.2.1.22). Catalysed by alpha-galactosidase: gla.
  Epimelibiose <=> D-Mannose + D-Galactose. Epimelibiose + H2O <=> D-Mannose + D-Galactose (R01329, EC 3.2.1.22). Catalysed by alpha-galactosidase: gla.
  Melibiitol <=> D-Sorbitol + D-Galactose. Melibiitol + H2O <=> D-Sorbitol + D-Galactose (R02926, EC 3.2.1.22). Catalysed by alpha-galactosidase: gla.

Name of this pathway: Galactose metabolism - Phycodurus eques (leafy seadragon)
KEGG pathway pee00052
Class: Metabolism > Carbohydrate metabolism

## Modules complete in this genome
  Galactose degradation, Leloir pathway, galactose => alpha-D-glucose-1P (M00632)
  UDP-Gal biosynthesis, Gal => UDP-Gal (M00554)
